A KEGG organism pathway
Organism: Thermoanaerobacter kivui (Prokaryotes > Bacteria > Clostridia > Thermoanaerobacter)
Derived from the reference map by orthology, which does not show that the pathway is active here.

Reactions
- D-Glucose 1-phosphate <=> D-Glucose 6-phosphate (R08639, EC 5.4.2.2). Catalysed by phosphomannomutase / phosphoglucomutase: algC (TKV_c07170).
- D-Glucose => D-Glucose 6-phosphate. ATP + D-Glucose <=> ADP + D-Glucose 6-phosphate (R00299, EC 2.7.1.2). Catalysed by glucokinase: glcK2 (TKV_c17910), glcK1 (TKV_c00920).

The pathway described above: Streptomycin biosynthesis - Thermoanaerobacter kivui
KEGG pathway tki00521
Class: Metabolism > Biosynthesis of other secondary metabolites

Streptomycin is an aminocyclitol-aminoglycoside antibiotic produced by Streptomyces griseus. Streptomycin consists of aminocyclitol (streptidine), 6-deoxyhexose (streptose), and N-methyl-L-glucosamine moieties, which are formed by independent biosynthetic pathways. All of the moieties are derived from D-glucose. The streptidine moiety is synthesized via myo-inositol, which is then oxidized at C-1 and transaminated to give scyllo-inosamine. After phosphorylation, the compound is transamidinated by arginine. The same procedure is repeated at the C-3 position. The streptose moiety is made from D-glucose via a dTDP-glucose pathway. The exact biosynthetic route for the N-methyl-L-glucosamine moiety is unknown, though the biosynthetic gene cluster have been proposed.
